EMBL GEMs Streptomyces pristinaespiralis HCCB 10218: Xylan Metabolism
Organism: Streptomyces pristinaespiralis HCCB 10218
6 reactions and 3 genes.
The model file names no subsystems; reactions are grouped by the subsystem or pathway that their identifiers have in BiGG, VMH, KEGG or MetaCyc, so a group may be only a fragment of its pathway.

reaction | equation | compartment | EC | gene rule | PMID
GLCURS1: Alpha-glucuronidase, de-branching xylan | H2O + Xylan (4 backbone units, 1 glcur side chain) <=> D-Glucuronate + Xylotetraose | cytosol | - | - | -
XYLOS1: Exo-xylosidase | 3 H2O + Xylotetraose <=> 4 D-Xylose | cytosol | - | H3L99_RS03520 or H3L99_RS32730 | -
XYLOS2: Exo-xylosidase | 2 H2O + Xylotriose <=> 3 D-Xylose | cytosol | - | H3L99_RS03520 or H3L99_RS32730 | -
XYLOS3: Exo-xylosidase | H2O + Xylobiose <=> 2 D-Xylose | cytosol | - | H3L99_RS03520 or H3L99_RS32730 | -
XYL2e: Xylanase (endo-acting) (extracellular) | H2O + Xylan (12 backbone units, 3 glcur side chain) => Xylan (4 backbone units, 1 glcur side chain) + Xylan (8 backbone units, 2 glcur side chain) | extracellular space | - | H3L99_RS03510 | -
XYLe: Xylanase (endo-acting) (extracellular) | H2O + Xylan (8 backbone units, 2 glcur side chain) => 2 Xylan (4 backbone units, 1 glcur side chain) | extracellular space | - | H3L99_RS03510 | -

Genes: H3L99_RS03510, H3L99_RS03520, H3L99_RS32730